AGORA2 Acaricomes phytoseiuli DSM 14247: Propanoate metabolism
Organism: Acaricomes phytoseiuli DSM 14247
8 reactions and 8 genes.

1. Acetoacetyl Coenzyme A:Acetate Coa-Transferase (AACOAT), EC 6.2.1.16
   Acetoacetate + ATP + Coenzyme A -> Acetoacetyl-CoA + AMP + Diphosphate  (cytosol)
   Genes: C501_RS0105620 and unknown gene

2. Acetate Coenzyme A Ligase (ADP-Forming) (ACCOAL), EC 6.2.1.13
   ATP + Coenzyme A + Propionate -> ADP + hydrogenphosphate + Propanoyl-CoA  (cytosol)
   Genes: C501_RS0108025 and unknown gene

3. 2-Methylcitrate Synthase (MCITS), EC 2.3.3.5
   Water + Oxaloacetate + Propanoyl-CoA -> 2-methylcitrate(3-) + Coenzyme A + proton  (cytosol)
   Genes: C501_RS0102925

4. 2-methylcitrate dehydratase (MCITD), EC 4.2.1.79
   2-methylcitrate(3-) -> (Z)-but-2-ene-1,2,3-tricarboxylate + Water  (cytosol)
   Genes: C501_RS0102915

5. 2-Methylisocitrate Dehydratase (MICITDr), EC 4.2.1.99
   (Z)-but-2-ene-1,2,3-tricarboxylate + Water <-> (2S,3R)-3-hydroxybutane-1,2,3-tricarboxylate  (cytosol)
   Genes: C501_RS0104370

6. methylisocitrate lyase (MCITL2), EC 4.1.3.30
   (2S,3R)-3-hydroxybutane-1,2,3-tricarboxylate <-> Pyruvate + Succinate  (cytosol)
   Genes: C501_RS0102920

7. Phosphate acetyltransferase (PTA2), EC 2.3.1.8
   hydrogenphosphate + Propanoyl-CoA -> Coenzyme A + Propanoyl phosphate  (cytosol)
   Genes: C501_RS0107775

8. Propionate kinase (PPAKr), EC 2.7.2.1
   ADP + Propanoyl phosphate <-> ATP + Propionate  (cytosol)
   Genes: C501_RS0107770

Genes: C501_RS0105620, C501_RS0108025, C501_RS0102915, C501_RS0102920, C501_RS0102925, C501_RS0104370, C501_RS0107770, C501_RS0107775